L-histidine degradation into L-glutamate in Thermoanaerobaculum aquaticum

Class: Amino-acid degradation. Proteins placed by automatic annotation (unreviewed entries).

Sub-pathway: N-formimidoyl-L-glutamate from L-histidine
Step 1 of 3: histidine ammonia-lyase (EC 4.3.1.3). Genes: hutH (EG19_10040, A0A062Y1V2)
  L-histidine = trans-urocanate + NH4(+) [RHEA:21232]
Step 2 of 3: urocanate hydratase (EC 4.2.1.49). Genes: hutU (EG19_07160, A0A062XUT5)
  4-imidazolone-5-propanoate = trans-urocanate + H2O [RHEA:13101]
Step 3 of 3: imidazolonepropionase (EC 3.5.2.7). Genes: hutI (EG19_04110, A0A062XZY3)
  4-imidazolone-5-propanoate + H2O = N-formimidoyl-L-glutamate [RHEA:23660]

Not placed at a step:
Other members. Genes: EG19_05220 (A0A062XM11)
